DTTP biosynthesis in Neisseria arctica

Class: Pyrimidine metabolism. Proteins placed by automatic annotation (unreviewed entries).

Member: thymidylate synthase (EC 2.1.1.45). Genes: thyA (PL75_02790, A0A0J1C5C6)
  dUMP + (6R)-5,10-methylene-5,6,7,8-tetrahydrofolate = 7,8-dihydrofolate + dTMP [RHEA:12104]
